Galactose metabolism - Thermaerobacter sp. FW80
KEGG pathway thef00052
Organism: Thermaerobacter sp. FW80 (Prokaryotes > Bacteria > Clostridia > Thermaerobacter)
Genes are placed on KEGG's reference pathway by orthology. The organism may not use every step.
Class: Metabolism > Carbohydrate metabolism

Reactions:
- UDP-alpha-D-galactose <=> UDP-glucose. UDP-glucose <=> UDP-alpha-D-galactose (R00291, EC 5.1.3.2). Catalysed by UDP-glucose 4-epimerase: E1B22_07220.
- D-Tagatose 6-phosphate <=> D-Tagatose 1,6-bisphosphate. D-Tagatose 6-phosphate + ATP <=> D-Tagatose 1,6-bisphosphate + ADP (R03236, EC 2.7.1.11). Catalysed by 6-phosphofructokinase 1: pfkA (E1B22_05520).
- D-Tagatose 6-phosphate <=> D-Tagatose 1,6-bisphosphate. CTP + D-Tagatose 6-phosphate <=> CDP + D-Tagatose 1,6-bisphosphate (R03237, EC 2.7.1.11). Catalysed by 6-phosphofructokinase 1: pfkA.
- D-Tagatose 6-phosphate <=> D-Tagatose 1,6-bisphosphate. UTP + D-Tagatose 6-phosphate <=> UDP + D-Tagatose 1,6-bisphosphate (R03238, EC 2.7.1.11). Catalysed by 6-phosphofructokinase 1: pfkA.
- D-Tagatose 6-phosphate <=> D-Tagatose 1,6-bisphosphate. ITP + D-Tagatose 6-phosphate <=> IDP + D-Tagatose 1,6-bisphosphate (R03239, EC 2.7.1.11). Catalysed by 6-phosphofructokinase 1: pfkA.
- Galactitol => Galactitol 1-phosphate. Galactitol + Protein N(pi)-phospho-L-histidine <=> Galactitol 1-phosphate + Protein histidine (R05570, EC 2.7.1.200). Catalysed by galactitol PTS system EIIA component: E1B22_00495; galactitol PTS system EIIB component: E1B22_00555; galactitol PTS system EIIC component: E1B22_00550.
- Lactose => alpha-D-Glucose + D-Galactose. Lactose + H2O <=> alpha-D-Glucose + D-Galactose (R01678, EC 3.2.1.23). Catalysed by beta-galactosidase: E1B22_05920.
- alpha-D-Glucose <=> alpha-D-Glucose 6-phosphate. ATP + alpha-D-Glucose <=> ADP + alpha-D-Glucose 6-phosphate (R01786, EC 2.7.1.2). Catalysed by glucokinase: E1B22_06180.
- Galactan => D-Galactose. Galactan + H2O <=> D-Galactose + Galactan (R01105, EC 3.2.1.23). Catalysed by beta-galactosidase: E1B22_05920.
- D-Glucose 1-phosphate <=> UDP-glucose. UTP + D-Glucose 1-phosphate <=> Diphosphate + UDP-glucose (R00289, EC 2.7.7.9). Catalysed by UTP--glucose-1-phosphate uridylyltransferase: galU (E1B22_07100).
